UDP-alpha-D-glucuronate biosynthesis in Bradyrhizobium betae

Class: Nucleotide-sugar biosynthesis. Proteins placed by automatic annotation (unreviewed entries).

Sub-pathway: UDP-alpha-D-glucuronate from UDP-alpha-D-glucose
Step 1 of 1: UDP-glucose 6-dehydrogenase (EC 1.1.1.22). Genes: B5V03_32000 (A0A4Q1URG1), B5V03_23150 (A0A4Q1UWD9)
  UDP-alpha-D-glucose + 2 NAD(+) + H2O = UDP-alpha-D-glucuronate + 2 NADH + 3 H(+) [RHEA:23596]
